Alanine and Aspartate Metabolism in Mycoplasma hyorhinis SK76
Subsystem of EMBL GEMs Mycoplasma hyorhinis SK76, a genome-scale metabolic model of Mycoplasma hyorhinis SK76. It holds 3 reactions and 1 gene.
The model file names no subsystems; reactions are grouped by the subsystem or pathway that their identifiers have in BiGG, VMH, KEGG or MetaCyc, so a group may be only a fragment of its pathway.

- L-Alanine <-> D-Alanine in the cytosol. Alanine racemase (EC 5.1.1.1), no gene assigned.
- L-Aspartate + ATP + Ammonium -> AMP + L-Asparagine + H+ + Diphosphate in the cytosol. Asparagine synthetase (EC 6.3.1.1), encoded by WP_015084026.1.
- 2-Oxoglutarate + L-Aspartate <-> L-Glutamate + Oxaloacetate in the cytosol. Aspartate transaminase (EC 2.6.1.1), no gene assigned.